Minicystis-rosea (paromita98/RECONSTRUCTION-OF-GENOME-SCALE-METABOLIC-MODEL): jasmonic acid biosynthesis
Organism: Minicystis rosea
26 reactions and 5 genes.

reaction | equation | compartment | EC | gene rule | PMID
rxn00598_c0: Succinyl-CoA:acetyl-CoA C-acyltransferase | CoA + 3-Oxoadipyl-CoA -> Acetyl-CoA + Succinyl-CoA | cytosol | 2.3.1.16 | NZ_CP016211_1_11582027_11580759 or NZ_CP016211_1_11746263_11747450 | -
rxn00676_c0: acetyl-CoA:propanoyl-CoA 2-C-acetyltransferase | Acetyl-CoA + Propionyl-CoA <-> CoA + 2-Methylacetoacetyl-CoA | cytosol | 2.3.1.16 | NZ_CP016211_1_11582027_11580759 or NZ_CP016211_1_11746263_11747450 | -
rxn00874_c0: butanoyl-CoA:acetyl-CoA C-butanoyltransferase | Acetyl-CoA + Butyryl-CoA <-> CoA + 3-Oxohexanoyl-CoA | cytosol | 2.3.1.16, 2.3.1.9 | NZ_CP016211_1_11582027_11580759 or NZ_CP016211_1_11746263_11747450 | -
rxn02680_c0: Octanoyl-CoA:acetyl-CoA C-acyltransferase | Acetyl-CoA + Octanoyl-CoA <-> CoA + 3-Oxodecanoyl-CoA | cytosol | 2.3.1.16 | NZ_CP016211_1_11582027_11580759 or NZ_CP016211_1_11746263_11747450 | -
rxn02804_c0: myristoyl-CoA:acetylCoA C-myristoyltransferase | Acetyl-CoA + Myristoyl-CoA <-> CoA + 3-Oxopalmitoyl-CoA | cytosol | 2.3.1.16 | NZ_CP016211_1_11582027_11580759 or NZ_CP016211_1_11746263_11747450 | -
rxn03243_c0: Decanoyl-CoA:acetyl-CoA C-acyltransferase | Acetyl-CoA + Decanoyl-CoA <-> CoA + 3-Oxododecanoyl-CoA | cytosol | 2.3.1.16 | NZ_CP016211_1_11582027_11580759 or NZ_CP016211_1_11746263_11747450 | -
rxn03248_c0: Hexanoyl-CoA:acetyl-CoA C-acyltransferase | Acetyl-CoA + Hexanoyl-CoA <-> CoA + 3-Oxooctanoyl-CoA | cytosol | 2.3.1.16 | NZ_CP016211_1_11582027_11580759 or NZ_CP016211_1_11746263_11747450 | -
rxn03796_c0: rxn03796 | CoA + Benzoyl acetyl-CoA <-> H+ + Acetyl-CoA + Benzoyl-CoA | cytosol | 2.3.1.16 | NZ_CP016211_1_11582027_11580759 or NZ_CP016211_1_11746263_11747450 | -
rxn05831_c0: Acyl-CoA:acetyl-CoA C-acyltransferase | Acetyl-CoA + Acyl-CoA <-> CoA + 3-Oxoacyl-CoA | cytosol | 2.3.1.16 | NZ_CP016211_1_11582027_11580759 or NZ_CP016211_1_11746263_11747450 | -
rxn06510_c0: Lauroyl-CoA:acetyl-CoA C-acyltransferase | Acetyl-CoA + Lauroyl-CoA <-> CoA + 3-Oxotetradecanoyl-CoA | cytosol | 2.3.1.16 | NZ_CP016211_1_11582027_11580759 or NZ_CP016211_1_11746263_11747450 | -
rxn07681_c0: rxn07681 | Acetyl-CoA + OPC6-CoA <-> CoA + 3-Oxo-OPC8-CoA | cytosol | 2.3.1.16 | NZ_CP016211_1_11582027_11580759 or NZ_CP016211_1_11746263_11747450 | -
rxn07685_c0: rxn07685 | Acetyl-CoA + OPC4-CoA <-> CoA + 3-Oxo-OPC6-CoA | cytosol | 2.3.1.16 | NZ_CP016211_1_11582027_11580759 or NZ_CP016211_1_11746263_11747450 | -
rxn07689_c0: rxn07689 | Acetyl-CoA + (+)-7-Isojasmonic acid CoA <-> CoA + 3-Oxo-OPC4-CoA | cytosol | 2.3.1.16 | NZ_CP016211_1_11582027_11580759 or NZ_CP016211_1_11746263_11747450 | -
rxn07727_c0: rxn07727 | Acetyl-CoA + (4Z,7Z,10Z,13Z,16Z,19Z)-Docosahexaenoyl-CoA <-> CoA + (6Z,9Z,12Z,15Z,18Z,21Z)-3-Oxotetracosahexa-6,9,12,15,18,21-enoyl-CoA | cytosol | 2.3.1.16 | NZ_CP016211_1_11582027_11580759 or NZ_CP016211_1_11746263_11747450 | -
rxn07743_c0: rxn07743 | Acetyl-CoA + (4Z,7Z,10Z,13Z,16Z)-Docosapentaenoyl-CoA <-> CoA + (6Z,9Z,12Z,15Z,18Z)-3-Oxotetracosapenta-6,9,12,15,18-enoyl-CoA | cytosol | 2.3.1.16 | NZ_CP016211_1_11582027_11580759 or NZ_CP016211_1_11746263_11747450 | -
rxn07880_c0: 7-methyl-3-oxo-6-octenoyl-CoA:acetyl-CoA C-acyltransferase | CoA + 7-Methyl-3-oxo-6-octenoyl-CoA <-> Acetyl-CoA + 5-Methylhex-4-enoyl-CoA | cytosol | 2.3.1.16 | NZ_CP016211_1_11582027_11580759 or NZ_CP016211_1_11746263_11747450 | -
rxn07884_c0: 3-methylcrotonyl-CoA:acetyl-CoA C-acyltransferase | CoA + 5-Methyl-3-oxo-4-hexenoyl-CoA <-> H+ + Acetyl-CoA + Dimethylacryloyl-CoA | cytosol | 2.3.1.16 | NZ_CP016211_1_11582027_11580759 or NZ_CP016211_1_11746263_11747450 | -
rxn02441_c0: 8-[(1R,2R)-3-oxo-2-{(Z)-pent-2-enyl}cyclopentyl]octanoate:NADP+ 4-oxidoreductase | NADP + OPC-8:0 <-> H+ + NADPH + 12-OPDA | cytosol | 1.3.1.42 | NZ_CP016211_1_2582092_2581019 | -
rxn03288_c0: acetyl-CoA C-acyltransferase, putative / 3-ketoacyl-CoA thiolase, putative | CoA + 3alpha,7alpha-Dihydroxy-5beta-24-oxocholestanoyl-CoA -> Propionyl-CoA + Chenodeoxyglycocholoyl-CoA | cytosol | 2.3.1.16 | NZ_CP016211_1_11582027_11580759 or NZ_CP016211_1_11746263_11747450 | -
rxn05824_c0: Acyl-CoA hydrolase | H2O + Acyl-CoA -> 2 H+ + CoA + Carboxylic acid | cytosol | 3.1.2.20 | NZ_CP016211_1_10977574_10978386 | -
rxn08767_c0: 3-ketoacyl-CoA thiolase | CoA + 3-Oxostearoyl-CoA -> H+ + Acetyl-CoA + Palmitoyl-CoA | cytosol | 2.3.1.16 | NZ_CP016211_1_11582027_11580759 or NZ_CP016211_1_11746263_11747450 | -
rxn09476_c0: acyl-CoA oxidase (hexadecanoyl-CoA), peroxisomal | O2 + Palmitoyl-CoA -> H2O2 + (2E)-Hexadecenoyl-CoA | cytosol | 1.3.3.6 | NZ_CP016211_1_8252097_8253245 | -
rxn09475_c0: acyl-CoA oxidase (octadecanoyl-CoA), peroxisomal | H+ + O2 + strcoa -> H2O2 + (2E)-Octadecenoyl-CoA | cytosol | 1.3.3.6 | NZ_CP016211_1_8252097_8253245 | -
rxn09477_c0: acyl-CoA oxidase | O2 + Myristoyl-CoA -> H2O2 + (2E)-Tetradecenoyl-CoA | cytosol | 1.3.3.6 | NZ_CP016211_1_8252097_8253245 | -
rxn09478_c0: acyl-CoA oxidase (dodecanoyl-CoA), peroxisomal | O2 + Lauroyl-CoA -> H2O2 + (2E)-Dodecenoyl-CoA | cytosol | 1.3.3.6 | NZ_CP016211_1_8252097_8253245 | -
rxn09479_c0: acyl-CoA oxidase (decanoyl-CoA), peroxisomal | O2 + Decanoyl-CoA -> H2O2 + (2E)-Decenoyl-CoA | cytosol | 1.3.3.6 | NZ_CP016211_1_8252097_8253245 | -

Genes: NZ_CP016211_1_11582027_11580759, NZ_CP016211_1_11746263_11747450, NZ_CP016211_1_2582092_2581019, NZ_CP016211_1_10977574_10978386, NZ_CP016211_1_8252097_8253245